EMBL GEMs Luteipulveratus mongoliensis MN07 A0370: Alanine and Aspartate Metabolism
Organism: Luteipulveratus mongoliensis MN07 A0370
6 reactions and 11 genes.
The model file names no subsystems; reactions are grouped by the subsystem or pathway that their identifiers have in BiGG, VMH, KEGG or MetaCyc, so a group may be only a fragment of its pathway.

1. Alanine racemase (ALAR), EC 5.1.1.1
   L-Alanine <-> D-Alanine  (cytosol)
   Genes: WP_052591137.1

2. D-Amino acid dehydrogenase (DAAD), EC 1.4.99.1
   D-Alanine + Flavin adenine dinucleotide oxidized + H2O -> Flavin adenine dinucleotide reduced + Ammonium + Pyruvate  (cytosol)
   Genes: WP_052595621.1 or WP_083449973.1

3. L-alanine transaminase (ALATA_L), EC 2.6.1.2
   2-Oxoglutarate + L-Alanine <-> L-Glutamate + Pyruvate  (cytosol)
   Genes: WP_052591191.1 or WP_052592829.1 or WP_052594512.1

4. Aspartate transaminase (ASPTA), EC 2.6.1.1
   2-Oxoglutarate + L-Aspartate <-> L-Glutamate + Oxaloacetate  (cytosol)
   Genes: WP_052589371.1 or WP_052592829.1 or WP_052594673.1 or WP_052594680.1

5. L-asparaginase (ASNN), EC 3.5.1.38
   L-Asparagine + H2O -> L-Aspartate + Ammonium  (cytosol)
   Genes: WP_052589963.1

6. L-aspartate oxidase (ASPO1), EC 1.4.3.2
   L-Aspartate + H2O + O2 -> Hydrogen peroxide + Ammonium + Oxaloacetate  (cytosol)
   Genes: WP_052594286.1